Organism: Actinocorallia herbida. Proteins placed by automatic annotation (unreviewed entries).

Sub-pathway: heme O from protoheme
Step 1 of 1: heme o synthase (EC 2.5.1.141). Genes: ctaB (EDD29_1677, A0A3N1CS68)
  heme b + (2E,6E)-farnesyl diphosphate + H2O = Fe(II)-heme o + diphosphate [RHEA:28070]

Pathway: heme O biosynthesis (porphyrin-containing compound metabolism) in Actinocorallia herbida.
